Organism: Pandoraea thiooxydans. Proteins placed by automatic annotation (unreviewed entries).

Sub-pathway: isopentenyl diphosphate from 1-deoxy-D-xylulose 5-phosphate
Step 1 of 6: 1-deoxy-D-xylulose-5-phosphate reductoisomerase (EC 1.1.1.267). Genes: dxr (ABW99_08325, A0A0G3EMB2)
  2-C-methyl-D-erythritol 4-phosphate + NADP(+) = 1-deoxy-D-xylulose 5-phosphate + NADPH + H(+) [RHEA:13717]
Step 2 of 6: 2-C-methyl-D-erythritol 4-phosphate cytidylyltransferase (EC 2.7.7.60). Genes: ispD (ABW99_04095, A0A0G3ES69)
  2-C-methyl-D-erythritol 4-phosphate + CTP + H(+) = 4-CDP-2-C-methyl-D-erythritol + diphosphate [RHEA:13429]
Step 3 of 6: 4-(cytidine 5'-diphospho)-2-C-methyl-D-erythritol kinase (EC 2.7.1.148). Genes: ipk (ABW99_14355, A0A0G3EQF9)
  4-CDP-2-C-methyl-D-erythritol + ATP = 4-CDP-2-C-methyl-D-erythritol 2-phosphate + ADP + H(+) [RHEA:18437]
Step 4 of 6: 2-C-methyl-D-erythritol 2,4-cyclodiphosphate synthase (EC 4.6.1.12). Genes: ispF (ABW99_04100, A0A0G3ETN8)
  4-CDP-2-C-methyl-D-erythritol 2-phosphate = 2-C-methyl-D-erythritol 2,4-cyclic diphosphate + CMP [RHEA:23864]
Step 5 of 6: (E)-4-hydroxy-3-methylbut-2-enyl-diphosphate synthase (flavodoxin) (EC 1.17.7.3). Genes: ispG (ABW99_03335, A0A0G3EKG1)
  (2E)-4-hydroxy-3-methylbut-2-enyl diphosphate + oxidized [flavodoxin] + H2O + 2 H(+) = 2-C-methyl-D-erythritol 2,4-cyclic diphosphate + reduced [flavodoxin] [RHEA:43604]
Step 6 of 6: 4-hydroxy-3-methylbut-2-enyl diphosphate reductase (EC 1.17.7.4). Genes: ispH (ABW99_02815, A0A0G3EPQ0), ispH (ABW99_19750, A0A0G3ET31)
  dimethylallyl diphosphate + 2 oxidized [2Fe-2S]-[ferredoxin] + H2O = (2E)-4-hydroxy-3-methylbut-2-enyl diphosphate + 2 reduced [2Fe-2S]-[ferredoxin] + 2 H(+) [RHEA:24825]
  isopentenyl diphosphate + 2 oxidized [2Fe-2S]-[ferredoxin] + H2O = (2E)-4-hydroxy-3-methylbut-2-enyl diphosphate + 2 reduced [2Fe-2S]-[ferredoxin] + 2 H(+) [RHEA:24488]

Pathway: isopentenyl diphosphate biosynthesis via DXP pathway (isoprenoid biosynthesis) in Pandoraea thiooxydans.
